Pathway: Tyrosine metabolism - Pollutimonas sp. M17
KEGG pathway poll00350
Organism: Pollutimonas sp. M17 (Prokaryotes > Bacteria > Betaproteobacteria > Pollutimonas)
Projected from a reference pathway through KEGG orthologs, so not all of it need apply to this organism.
Class: Metabolism > Amino acid metabolism

Tyrosine degradation, tyrosine => homogentisate (module M00044, complete in this genome):
Step 1: L-Tyrosine <=> 3-(4-Hydroxyphenyl)pyruvate. L-Tyrosine + 2-Oxoglutarate <=> 3-(4-Hydroxyphenyl)pyruvate + L-Glutamate (R00734, EC 2.6.1.57, 2.6.1.9). Catalysed by histidinol-phosphate aminotransferase: hisC (OEG81_10510), hisC (OEG81_11055); aromatic-amino-acid transaminase: OEG81_07835.
Step 2: 3-(4-Hydroxyphenyl)pyruvate => Homogentisate. 3-(4-Hydroxyphenyl)pyruvate + Oxygen <=> Homogentisate + CO2 (R02521, EC 1.13.11.27). Catalysed by 4-hydroxyphenylpyruvate dioxygenase: hppD (OEG81_03850).
Step 3: Homogentisate => 4-Maleylacetoacetate. Homogentisate + Oxygen <=> 4-Maleylacetoacetate (R02519, EC 1.13.11.5). Catalysed by homogentisate 1,2-dioxygenase: hmgA (OEG81_14340).
Step 4: 4-Maleylacetoacetate <=> 4-Fumarylacetoacetate (R03181, EC 5.2.1.2). Catalysed by maleylacetoacetate isomerase: maiA (OEG81_06005).
Step 5: 4-Fumarylacetoacetate => Acetoacetate + Fumarate. Acetoacetate + Fumarate <=> 4-Fumarylacetoacetate + H2O (R01364, EC 3.7.1.2). Catalysed by fumarylacetoacetase: fahA (OEG81_14345).

Further reactions:
* 3-Fumarylpyruvate => Pyruvate + Fumarate. 3-Fumarylpyruvate + H2O <=> Fumarate + Pyruvate (R01085, EC 3.7.1.20). Catalysed by fumarylpyruvate hydrolase: OEG81_05100, OEG81_10275.
* 2-Hydroxyhepta-2,4-dienedioate => 2,4-Dihydroxyhept-2-enedioate. 2-Hydroxyhepta-2,4-dienedioate + H2O <=> 2,4-Dihydroxyhept-2-enedioate (R06897, EC 4.2.1.-). Catalysed by 2-oxo-hept-3-ene-1,7-dioate hydratase: hpaH (OEG81_15655).
* 2,4-Dihydroxyhept-2-enedioate => Succinate semialdehyde. Succinate semialdehyde + Pyruvate <=> 2,4-Dihydroxyhept-2-enedioate (R01647, EC 4.1.2.52). Catalysed by 4-hydroxy-2-oxoheptanedioate aldolase: OEG81_00645.
* Succinate semialdehyde => Succinate. Succinate semialdehyde + NAD+ + H2O <=> Succinate + NADH + H+ (R00713, EC 1.2.1.16). Catalysed by succinate-semialdehyde dehydrogenase / glutarate-semialdehyde dehydrogenase: OEG81_11995, OEG81_14230, OEG81_17495, OEG81_17730.
* Succinate semialdehyde => Succinate. Succinate semialdehyde + NADP+ + H2O <=> Succinate + NADPH + H+ (R00714, EC 1.2.1.16, 1.2.1.79). Catalysed by succinate-semialdehyde dehydrogenase / glutarate-semialdehyde dehydrogenase: OEG81_11995, OEG81_14230, OEG81_17495, OEG81_17730.
* 2-Oxohept-3-enedioate => 2,4-Dihydroxyhept-2-enedioate. 2-Oxohept-3-enedioate + H2O <=> 2,4-Dihydroxyhept-2-enedioate (R04132, EC 4.2.1.-). Catalysed by 2-oxo-hept-3-ene-1,7-dioate hydratase: hpaH.
* 3,4-Dihydroxyphenylethyleneglycol <=> 3,4-Dihydroxymandelaldehyde. 3,4-Dihydroxyphenylethyleneglycol + NAD+ <=> 3,4-Dihydroxymandelaldehyde + NADH + H+ (R04880, EC 1.1.1.1). Catalysed by S-(hydroxymethyl)glutathione dehydrogenase / alcohol dehydrogenase: OEG81_17375.

Modules complete in this genome:
* Tyrosine degradation, tyrosine => homogentisate (M00044)
